Path2Models BMID000000141846: Starch and sucrose metabolism
Organism: Coccidioides immitis (strain RS)
23 reactions and 24 genes.
The model assigns no subsystems; reactions are grouped by the KEGG pathway of their KEGG reaction, so a group may be only a fragment of its pathway. Arrows are two-way because the pipeline did not curate directions.

reaction | equation | compartment | EC | gene rule | PMID
alpha-D-Glucose 6-phosphate ketol-isomerase | beta-D-fructofuranose 6-phosphate(2-) <=> alpha-D-glucose 6-phosphate(2-) | intracellular | 5.3.1.9 | CIMG_07844 | -
alpha-D-Glucose 1-phosphate 1,6-phosphomutase | alpha-D-glucose 6-phosphate(2-) <=> alpha-D-glucose 1-phosphate(2-) | intracellular | 5.4.2.10, 5.4.2.2, 5.4.2.5, 5.4.2.6, 5.4.2.8 | CIMG_03640 or CIMG_05512 | -
UTP:alpha-D-glucose-1-phosphate uridylyltransferase | H(+) + diphosphate(3-) + UDP-D-glucose(2-) <=> H(+) + UTP (3-) + alpha-D-glucose 1-phosphate(2-) | intracellular | 2.7.7.9 | CIMG_04465 | -
1,4-alpha-D-Glucan:orthophosphate alpha-D-glucosyltransferase | linear maltodextrin + alpha-D-glucose 1-phosphate(2-) <=> starch + phosphate | intracellular | 2.4.1.1 | CIMG_05911 | -
Dextrin 6-alpha-D-glucanohydrolase | linear maltodextrin + alpha-D-glucose <=> starch + H2O | intracellular | 3.2.1.33 | CIMG_09981 | -
1,4-alpha-D-Glucan:1,4-alpha-D-glucan 6-alpha-D-(1,4-alpha-D-glucano)-transferase | linear maltodextrin <=> starch | intracellular | 2.4.1.18 | CIMG_06275 | -
1,4-alpha-D-Glucan glucanohydrolase | starch <=> starch + H2O | intracellular | 3.2.1.1 | CIMG_03142 or CIMG_04544 | -
1,4-alpha-D-Glucan glucohydrolase | starch + H2O <=> starch + alpha-D-glucose | intracellular | 3.2.1.10, 3.2.1.3 | CIMG_01553 | -
ATP:alpha-D-glucose 6-phosphotransferase | H(+) + alpha-D-glucose 6-phosphate(2-) + ADP <=> ATP + alpha-D-glucose | intracellular | 2.7.1.1, 2.7.1.2 | CIMG_00997 or CIMG_04401 or CIMG_05829 | -
sucrose alpha-glucohydrolase | sucrose + H2O <=> beta-D-fructofuranose + alpha-D-glucose | intracellular | 3.2.1.20, 3.2.1.21, 3.2.1.22, 3.2.1.26, 3.2.1.48 | CIMG_13675 [CIMG_03063] | -
D-Glucoside glucohydrolase | H2O + D-glucoside <=> a primary alcohol + alpha-D-glucose | intracellular | 3.2.1.21 | CIMG_03888 or CIMG_10097 | -
maltose glucohydrolase | maltose + H2O <=> 2 alpha-D-glucose | intracellular | 3.2.1.20 | CIMG_13675 [CIMG_03063] or CIMG_09981 | -
1,4-alpha-D-Glucan glucohydrolase | H2O + 1,3-beta-D-Glucan <=> 1,3-beta-D-Glucan + alpha-D-glucose | intracellular | 3.2.1.58 | CIMG_01205 or CIMG_06979 | -
UDP-glucose:glycogen 4-alpha-D-glucosyltransferase | UDP + 1,3-beta-D-Glucan <=> 1,3-beta-D-Glucan + UDP-D-glucose(2-) | intracellular | 2.4.1.34 | CIMG_01753 | -
UDPglucose:D-glucose-6-phosphate 1-alpha-D-glucosyltransferase | H(+) + UDP + alpha,alpha-trehalose 6-phosphate(2-) <=> alpha-D-glucose 6-phosphate(2-) + UDP-D-glucose(2-) | intracellular | 2.4.1.15 | CIMG_01731 or CIMG_02047 or CIMG_07507 | -
alpha-D-Glucose 6-phosphate phosphohydrolase | H2O + alpha-D-glucose 6-phosphate(2-) <=> phosphate + alpha-D-glucose | intracellular | 3.1.3.9 | CIMG_00997 or CIMG_04401 or CIMG_05829 | -
UDP-glucose:glycogen 4-alpha-D-glucosyltransferase | UDP + linear maltodextrin <=> UDP-D-glucose(2-) + linear maltodextrin | intracellular | 2.4.1.11 | CIMG_06454 | -
1,4-alpha-D-Glucan:1,4-alpha-D-glucan 4-alpha-D-glycosyltransferase | maltose <=> D-glucopyranose + linear maltodextrin | intracellular | 2.4.1.25 | CIMG_09981 or CIMG_13675 [CIMG_03063] | -
alpha,alpha-trehalose glucohydrolase | alpha,alpha-trehalose + H2O <=> 2 D-glucopyranose | intracellular | 3.2.1.28 | CIMG_01994 | -
ATP:D-fructose 6-phosphotransferase | H(+) + ADP + beta-D-fructofuranose 6-phosphate(2-) <=> beta-D-fructofuranose + ATP | intracellular | 2.7.1.1, 2.7.1.4 | CIMG_00997 or CIMG_04401 or CIMG_05829 | -
cellobiose glucohydrolase | H2O + cellobiose <=> 2 beta-D-glucose | intracellular | 3.2.1.21 | CIMG_03888 or CIMG_10097 | -
1,4-beta-D-Glucan glucohydrolase | H2O + Cellulose <=> beta-D-glucose + Cellulose | intracellular | 3.2.1.21 | CIMG_03888 or CIMG_10097 | -
Trehalose-6-phosphate phosphohydrolase | H2O + alpha,alpha-trehalose 6-phosphate(2-) <=> alpha,alpha-trehalose + phosphate | intracellular | 3.1.3.12 | CIMG_02047 or CIMG_07507 | -